Organism: Prunus avium
Source: SweetcherryCyc enzyme list, placed on PMN pathways by enzyme name (computationally predicted pathway/genome database)

Steps:
1. a tetrahydrofolate + n-1 H2O => 5,6,7,8-tetrahydrofolate + n-1 L-glutamate (EC 3.4.19.9)
   enzyme: Folatepolyglutamate(n), encoded by PAV_SC0000584.1_G400.1.MK

Genes (1): PAV_SC0000584.1_G400.1.MK

Pathway name: glutamate removal from folates

Identifier: PWY-2161B
Pathway class: Folate Biosynthesis
Evidence in the reference record: computational

Summary (from the reference record of this pathway):
General Background Folates are required in a variety of reactions (known as one-carbon metabolism) in both bacterial and mammalian tissues, where they act as carriers of one-carbon units in various oxidation states. These one-carbon units are utilized in the biosynthesis of various cellular components, including glycine, methionine, formylmethionine, thymidylate, pantothenate and purine nucleotides. During folate biosynthesis the enzyme EC 6.3.2.12, dihydrofolate synthase, adds an L-glutamate residue to 7,8-dihydropteroate, resulting in 7,8-dihydrofolate monoglutamate, also known as H2PteGlu1. This molecule in turn is reduced by dihydrofolate reductase to tetrahydropteroyl mono-L-glutamate (tetrahydrofolate, H4PteGlu1, or THF) (see superpathway of tetrahydrofolate biosynthesis and salvage). THF can then be converted to several other folate molecules [PMID 11501996] (see folate transformations I). However, most folate molecules are further modified in cells by successive additions of L-glutamate residues, forming folate polyglutamates (or folylpoly-γ-glutamates) (see folate polyglutamylation). Most of the glutamate residues are added by γ-carboxy-linked polyglutamylation via an amide linkage to the γ-carboxylate group of the folate or folate derivative. Since these isopeptide bonds are different from the more common α-carboxyl-linked amide bonds, they are not hydrolyzed by most peptidases or proteases. About This Pathway As vertebrates are not able to synthesize folate in vivo, they are absolutely dependent on nutritional sources, making folate a vitamin. Food folates exist mainly as the polyglutamylated forms N5-methyl-tetrahydrofolate (N5-methyl-H4PteGlun) and N10-formyl-tetrahydrofolate (N10-formyl-H4PteGlun) [PMID 405403]. In animals, during the absorption of food folates, which are usually polyglutamylated, the folate derivatives are hydrolyzed to a mono-glutamate level prior to transport by the enzyme EC 3.4.19.9, γ-glutamyl hydrolase. The monoglutamylated forms are then metabolized within the enterocyte into N5-methyl-tetrahydropteroyl mono-L-glutamate. This monoglutamyl folate coenzyme is the plasma form of the vitamin [PMID 13906633, 2736319], and is transported to peripheral tissues where it is demethylated by the vitamin B12-dependent EC 2.1.1.13, methionine synthase, to monoglutamyl tetrahydrofolate (H4PteGlu1). γ-Glutamyl hydrolases were characterized from multiple sources, and exhibit either endo- or exopeptidase activity, depending on the organism and tissue of origin [PMID 6547136]. In mammals they are often lysosomal with an acidic pH optimum [PMID 2174100]. The enzyme is often sulfhydryl and zinc dependent [PMID 2867095, 2341911], may be heavily glycosylated [PMID 1150668, 8343522], and has molecular mass between 50 and 150 kDa.
